A KEGG organism pathway
Organism: Clavibacter seminis (Prokaryotes > Bacteria > Actinomycetota > Clavibacter)
Genes are placed on KEGG's reference pathway by orthology. The organism may not use every step.
Only part of this genome's gene assignments is listed here.

## Genes
* ligA (KYT88_07275): (GenBank) NAD-dependent DNA ligase LigA [K01972; EC 6.5.1.2]
* KYT88_13025: replicative DNA helicase [K02314; EC 5.6.2.3]
* dnaB (KYT88_15520): (GenBank) replicative DNA helicase [K02314; EC 5.6.2.3]
* dnaG (KYT88_08215): (GenBank) DNA primase [K02316; EC 2.7.7.101]
* polA (KYT88_09125): (GenBank) DNA polymerase I [K02335; EC 2.7.7.7]
* dnaE (KYT88_09635): (GenBank) DNA polymerase III subunit alpha [K02337; EC 2.7.7.7]
* dnaN (KYT88_00010): (GenBank) DNA polymerase III subunit beta [K02338; EC 2.7.7.7]
* holA (KYT88_08035): (GenBank) DNA polymerase III subunit delta [K02340; EC 2.7.7.7]
* KYT88_04805: DNA polymerase III subunit delta' [K02341; EC 2.7.7.7]
* KYT88_08925: 3'-5' exonuclease [K02342; EC 2.7.7.7]
* KYT88_11575: 3'-5' exonuclease [K02342; EC 2.7.7.7]
* KYT88_12725: 3'-5' exoribonuclease [K02342; EC 2.7.7.7]
* KYT88_04645: DNA polymerase III subunit gamma and tau [K02343; EC 2.7.7.7]
* KYT88_15535: single-stranded DNA-binding protein [K03111]
* KYT88_04485: ribbon-helix-helix protein, CopG family [K03469; EC 3.1.26.4]
* KYT88_07130: ribonuclease HII [K03470; EC 3.1.26.4]

Name of this pathway: DNA replication - Clavibacter seminis
KEGG pathway csei03030
Class: Genetic Information Processing > Replication and repair
